A KEGG organism pathway
Organism: Malaciobacter mytili (Prokaryotes > Bacteria > Campylobacterota > Malaciobacter)
Derived from the reference map by orthology, which does not show that the pathway is active here.

## Genes
* htpG (AMYT_1053): chaperone protein HtpG [K04079]
* AMYT_2750: heat-shock protein Hsp20 [K13993]

Name of this pathway: Protein processing in endoplasmic reticulum - Malaciobacter mytili
KEGG pathway amyt04141
Class: Genetic Information Processing > Folding, sorting and degradation
